Synthesis of PS

Organism: Caenorhabditis elegans
Source: Reactome R-CEL-1483101; GO: phosphatidylserine biosynthetic process (GO:0006659)

Inferred computationally, by protein orthology, from the curated human pathway; names of forms and residue numbers follow that pathway's proteins.

Part of: Glycerophospholipid biosynthesis

PMID: 9642289, 19014349

Steps:

(1) PC is converted to PS by PTDSS1
Ser [cytosol] + PC [endoplasmic reticulum membrane] → PS [endoplasmic reticulum membrane] + Cho [cytosol]
Enzyme or catalyst: Homologues of PTDSS1 [endoplasmic reticulum membrane], transferase activity (EC 2)
Where:
  Ser = L-serine zwitterion
  PC = 1,2-diacyl-sn-glycero-3-phosphocholine
  PS = 3-sn-phosphatidyl-L-serine
  Cho = choline
  Homologues of PTDSS1 = any of pssy-2, pssy-1
PMID: 9642289, 19014349
Follows, from another pathway: CDP-Cho and DAG are converted to PC by CEPT1 at the ER membrane (in Synthesis of PC); PC is exchanged with PI by PITPNB (in PI and PC transport between ER and Golgi membranes); 1-acyl LPC is acylated to PC by LPCAT (in Acyl chain remodelling of PC); 2-acyl LPC is acylated to PC by LPCAT (in Acyl chain remodelling of PC)
Leads on, in another pathway, to: PS is hydrolyzed to 1-acyl LPS by PLA2G2A (in Acyl chain remodelling of PS)

Participating genes (2): pssy-1, pssy-2